Sulfur relay system - Aquincola tertiaricarbonis
KEGG pathway ater04122
Organism: Aquincola tertiaricarbonis (Prokaryotes > Bacteria > Betaproteobacteria > Aquincola)
Genes are placed on KEGG's reference pathway by orthology. The organism may not use every step.
Class: Genetic Information Processing > Folding, sorting and degradation

Interactions and regulation (reference wiring, genes placed by orthology):
- Key: -> activation, -| inhibition, => induced expression, =| repressed expression, --- binding, -+- dissociation, ..> indirect effect, -/- lost interaction, ... state change.
- MW290_14050 [iscS]/MW290_22790 [iscS] -> MW290_17730 [TST]
- MW290_14050 [iscS]/MW290_22790 [iscS] -> MW290_17595 [tusA]
- MW290_24905 [moaD] --- moeB
- MW290_24905 [moaD] -> MW290_24895 [MOCS2B]
- MW290_14050 [iscS]/MW290_22790 [iscS] -> moeB

Genes:
- MW290_14050: aminotransferase class V-fold PLP-dependent enzyme [K04487; EC 2.8.1.7]
- MW290_22790: IscS subfamily cysteine desulfurase [K04487; EC 2.8.1.7]
- MW290_17730: sulfurtransferase [K01011; EC 2.8.1.1, 2.8.1.2]
- MW290_17595: sulfurtransferase TusA family protein [K04085; EC 2.8.1.-]
- mnmA (MW290_31620): tRNA 2-thiouridine(34) synthase MnmA [K00566; EC 2.8.1.13]
- MW290_24895: molybdenum cofactor biosynthesis protein MoaE [K03635; EC 2.8.1.12]
- moaA (MW290_24975): GTP 3',8-cyclase MoaA [K03639; EC 4.1.99.22]
- MW290_24905: MoaD/ThiS family protein [K03636]
- moeB (MW290_05740): molybdopterin-synthase adenylyltransferase MoeB [K21029; EC 2.7.7.80]
- moaC (MW290_15235): cyclic pyranopterin monophosphate synthase MoaC [K03637; EC 4.6.1.17]
- mog (MW290_22480): molybdopterin adenylyltransferase [K03831; EC 2.7.7.75]
- thiS (MW290_19320): sulfur carrier protein ThiS [K03154]
